Pathway: Peptidoglycan biosynthesis - Brevibacillus formosus
KEGG pathway bfm00550
Organism: Brevibacillus formosus (Prokaryotes > Bacteria > Bacilli > Brevibacillus)
Genes are placed on KEGG's reference pathway by orthology. The organism may not use every step.
Class: Metabolism > Glycan biosynthesis and metabolism

Reactions:
UDP-N-acetyl-alpha-D-glucosamine => UDP-N-acetyl-3-(1-carboxyvinyl)-D-glucosamine. Phosphoenolpyruvate + UDP-N-acetyl-alpha-D-glucosamine <=> UDP-N-acetyl-3-(1-carboxyvinyl)-D-glucosamine + Orthophosphate (R00660, EC 2.5.1.7). Catalysed by UDP-N-acetylglucosamine 1-carboxyvinyltransferase: BP422_14485, BP422_22835, BP422_23110.
UDP-N-acetyl-3-(1-carboxyvinyl)-D-glucosamine => UDP-N-acetylmuramate. UDP-N-acetylmuramate + NAD+ <=> UDP-N-acetyl-3-(1-carboxyvinyl)-D-glucosamine + NADH + H+ (R03191, EC 1.3.1.98). Catalysed by UDP-N-acetylmuramate dehydrogenase: BP422_14490, BP422_15205.
UDP-N-acetylmuramate => UDP-N-acetylmuramoyl-L-alanine. ATP + UDP-N-acetylmuramate + L-Alanine <=> ADP + Orthophosphate + UDP-N-acetylmuramoyl-L-alanine (R03193, EC 6.3.2.8). Catalysed by UDP-N-acetylmuramate--alanine ligase: BP422_04310.
UDP-N-acetylmuramoyl-L-alanine => UDP-N-acetylmuramoyl-L-alanyl-D-glutamate. ATP + UDP-N-acetylmuramoyl-L-alanine + D-Glutamate <=> ADP + Orthophosphate + UDP-N-acetylmuramoyl-L-alanyl-D-glutamate (R02783, EC 6.3.2.9). Catalysed by UDP-N-acetylmuramoylalanine--D-glutamate ligase: BP422_14505.
UDP-N-acetylmuramoyl-L-alanyl-gamma-D-glutamyl-L-lysine + D-Alanyl-D-alanine => UDPMurNAc(oyl-L-Ala-D-gamma-Glu-L-Lys-D-Ala-D-Ala). ATP + UDP-N-acetylmuramoyl-L-alanyl-gamma-D-glutamyl-L-lysine + D-Alanyl-D-alanine <=> ADP + Orthophosphate + UDPMurNAc(oyl-L-Ala-D-gamma-Glu-L-Lys-D-Ala-D-Ala) (R04573, EC 6.3.2.10). Catalysed by UDP-N-acetylmuramoyl-tripeptide--D-alanyl-D-alanine ligase: BP422_04950, BP422_05380.
UDPMurNAc(oyl-L-Ala-D-gamma-Glu-L-Lys-D-Ala-D-Ala) + di-trans,poly-cis-Undecaprenyl phosphate => MurAc(oyl-L-Ala-D-gamma-Glu-L-Lys-D-Ala-D-Ala)-diphospho-undecaprenol. UDPMurNAc(oyl-L-Ala-D-gamma-Glu-L-Lys-D-Ala-D-Ala) + di-trans,poly-cis-Undecaprenyl phosphate <=> UMP + MurAc(oyl-L-Ala-D-gamma-Glu-L-Lys-D-Ala-D-Ala)-diphospho-undecaprenol (R05629, EC 2.7.8.13). Catalysed by phospho-N-acetylmuramoyl-pentapeptide-transferase: BP422_14510.
MurAc(oyl-L-Ala-D-gamma-Glu-L-Lys-D-Ala-D-Ala)-diphospho-undecaprenol => Undecaprenyl-diphospho-N-acetylmuramoyl-(N-acetylglucosamine)-L-alanyl-gamma-D-glutamyl-L-lysyl-D-alanyl-D-alanine. MurAc(oyl-L-Ala-D-gamma-Glu-L-Lys-D-Ala-D-Ala)-diphospho-undecaprenol + UDP-N-acetyl-alpha-D-glucosamine <=> Undecaprenyl-diphospho-N-acetylmuramoyl-(N-acetylglucosamine)-L-alanyl-gamma-D-glutamyl-L-lysyl-D-alanyl-D-alanine + UDP (R05662, EC 2.4.1.227). Catalysed by UDP-N-acetylglucosamine--N-acetylmuramyl-(pentapeptide) pyrophosphoryl-undecaprenol N-acetylglucosamine transferase: BP422_14495.
UDP-N-acetylmuramoyl-L-alanyl-D-glutamate => UDP-N-acetylmuramoyl-L-alanyl-gamma-D-glutamyl-meso-2,6-diaminopimelate. ATP + UDP-N-acetylmuramoyl-L-alanyl-D-glutamate + meso-2,6-Diaminoheptanedioate <=> ADP + Orthophosphate + UDP-N-acetylmuramoyl-L-alanyl-gamma-D-glutamyl-meso-2,6-diaminopimelate (R02788, EC 6.3.2.13). Catalysed by UDP-N-acetylmuramoyl-L-alanyl-D-glutamate--2,6-diaminopimelate ligase: BP422_14515.
UDP-N-acetylmuramoyl-L-alanyl-gamma-D-glutamyl-meso-2,6-diaminopimelate + D-Alanyl-D-alanine => UDP-N-acetylmuramoyl-L-alanyl-D-glutamyl-6-carboxy-L-lysyl-D-alanyl-D-alanine. ATP + UDP-N-acetylmuramoyl-L-alanyl-gamma-D-glutamyl-meso-2,6-diaminopimelate + D-Alanyl-D-alanine <=> ADP + Orthophosphate + UDP-N-acetylmuramoyl-L-alanyl-D-glutamyl-6-carboxy-L-lysyl-D-alanyl-D-alanine (R04617, EC 6.3.2.10). Catalysed by UDP-N-acetylmuramoyl-tripeptide--D-alanyl-D-alanine ligase: BP422_04950, BP422_05380.
UDP-N-acetylmuramoyl-L-alanyl-D-glutamyl-6-carboxy-L-lysyl-D-alanyl-D-alanine + di-trans,poly-cis-Undecaprenyl phosphate => Undecaprenyl-diphospho-N-acetylmuramoyl-L-alanyl-D-glutamyl-meso-2,6-diaminopimeloyl-D-alanyl-D-alanine. UDP-N-acetylmuramoyl-L-alanyl-D-glutamyl-6-carboxy-L-lysyl-D-alanyl-D-alanine + di-trans,poly-cis-Undecaprenyl phosphate <=> UMP + Undecaprenyl-diphospho-N-acetylmuramoyl-L-alanyl-D-glutamyl-meso-2,6-diaminopimeloyl-D-alanyl-D-alanine (R05630, EC 2.7.8.13). Catalysed by phospho-N-acetylmuramoyl-pentapeptide-transferase: BP422_14510.
Undecaprenyl-diphospho-N-acetylmuramoyl-L-alanyl-D-glutamyl-meso-2,6-diaminopimeloyl-D-alanyl-D-alanine => Undecaprenyl-diphospho-N-acetylmuramoyl-(N-acetylglucosamine)-L-alanyl-D-glutamyl-meso-2,6-diaminopimeloyl-D-alanyl-D-alanine. Undecaprenyl-diphospho-N-acetylmuramoyl-L-alanyl-D-glutamyl-meso-2,6-diaminopimeloyl-D-alanyl-D-alanine + UDP-N-acetyl-alpha-D-glucosamine <=> Undecaprenyl-diphospho-N-acetylmuramoyl-(N-acetylglucosamine)-L-alanyl-D-glutamyl-meso-2,6-diaminopimeloyl-D-alanyl-D-alanine + UDP (R05032, EC 2.4.1.227). Catalysed by UDP-N-acetylglucosamine--N-acetylmuramyl-(pentapeptide) pyrophosphoryl-undecaprenol N-acetylglucosamine transferase: BP422_14495.
UDP-N-acetyl-3-(1-carboxyvinyl)-D-glucosamine => UDP-N-acetylmuramate. UDP-N-acetylmuramate + NADP+ <=> UDP-N-acetyl-3-(1-carboxyvinyl)-D-glucosamine + NADPH + H+ (R03192, EC 1.3.1.98). Catalysed by UDP-N-acetylmuramate dehydrogenase: BP422_14490, BP422_15205.
D-Alanine <=> D-Alanyl-D-alanine. ATP + 2 D-Alanine <=> ADP + Orthophosphate + D-Alanyl-D-alanine (R01150, EC 6.3.2.4). Catalysed by D-alanine-D-alanine ligase: BP422_05335, BP422_09395.
di-trans,poly-cis-Undecaprenol => di-trans,poly-cis-Undecaprenyl phosphate. ATP + di-trans,poly-cis-Undecaprenol <=> ADP + di-trans,poly-cis-Undecaprenyl phosphate (R05626, EC 2.7.1.66). Catalysed by undecaprenol kinase: BP422_05440.
trans,trans-Farnesyl diphosphate => di-trans,poly-cis-Undecaprenyl diphosphate. trans,trans-Farnesyl diphosphate + 8 Isopentenyl diphosphate <=> di-trans,poly-cis-Undecaprenyl diphosphate + 8 Diphosphate (R06447, EC 2.5.1.31). Catalysed by undecaprenyl diphosphate synthase: BP422_12615.
di-trans,poly-cis-Undecaprenyl diphosphate => di-trans,poly-cis-Undecaprenyl phosphate. di-trans,poly-cis-Undecaprenyl diphosphate + H2O <=> di-trans,poly-cis-Undecaprenyl phosphate + Orthophosphate (R05627, EC 3.6.1.27). Catalysed by undecaprenyl-diphosphatase: BP422_24330, BP422_29885; undecaprenyl-diphosphatase: BP422_19265.

Other genes on the map:
BP422_17165: penicillin-binding protein [K12555; EC 2.4.99.28, 3.4.16.4]
BP422_23225: carboxypeptidase [K21464; EC 2.4.99.28, 3.4.16.4]
BP422_06510: putative lipid II flippase FtsW [K03588; EC 2.4.99.28]
BP422_14500: stage V sporulation protein E [K03588; EC 2.4.99.28]
BP422_04375: rod shape-determining protein RodA [K05837; EC 2.4.99.28]
BP422_19120: penicillin-binding protein [K05515; EC 3.4.16.4]
BP422_14525: penicillin-binding protein [K08724]
BP422_14520: stage V sporulation protein
(sporulation-specific: penicillin-binding protein)
BP422_04360: penicillin-binding protein [K21465]
BP422_07165: D-alanyl-D-alanine carboxypeptidase [K07258; EC 3.4.16.4]
BP422_07250: peptidase S11 [K07258; EC 3.4.16.4]
BP422_10195: peptidase S11 [K07258; EC 3.4.16.4]
BP422_25365: D-alanyl-D-alanine carboxypeptidase [K07258; EC 3.4.16.4]
BP422_10570: peptidase S13 [K07259; EC 3.4.16.4, 3.4.21.-]
BP422_01850: penicillin-binding protein [K21469; EC 3.4.16.4]
BP422_02805: serine hydrolase [K21469; EC 3.4.16.4]
BP422_08570: peptidase M15 [K07260; EC 3.4.17.14]
BP422_13675: peptidase [K07260; EC 3.4.17.14]
BP422_28585: D-Ala-D-Ala carboxypeptidase VanY [K07260; EC 3.4.17.14]
BP422_28595: peptidase [K18866; EC 3.4.13.22, 3.4.17.14]
BP422_08175: penicillin-binding protein [K04478; EC 2.4.99.28]
BP422_16575: penicillin-binding protein [K03693]
